Organism: Reinekea thalattae. Proteins placed by automatic annotation (unreviewed entries).

Member: thymidylate synthase (EC 2.1.1.45). Genes: thyA (FME95_08640, A0A5C8ZA01)
  dUMP + (6R)-5,10-methylene-5,6,7,8-tetrahydrofolate = 7,8-dihydrofolate + dTMP [RHEA:12104]

Pathway: dTTP biosynthesis (pyrimidine metabolism) in Reinekea thalattae.
